Organism: Solanum lycopersicum. PlantSEED functional roles with their genes and reactions; genes were assigned by protein similarity to curated Arabidopsis enzymes.

Histidinol-phosphate aminotransferase (EC 2.6.1.9)
  genes: LOC101260925 (Solyc04g009350.2.1)
  2-Oxoglutarate + L-histidinol-phosphate <=> L-Glutamate + imidazole acetol-phosphate
  2-Oxoglutarate + L-Tyrosine <=> L-Glutamate + p-hydroxyphenylpyruvate
ATP phosphoribosyltransferase (EC 2.4.2.17)
  genes: LOC101245890 (Solyc01g103750.2.1)
  ATP + H+ + PRPP => PPi + Phosphoribosyl-ATP
Phosphoribosyl-ATP pyrophosphatase (EC 3.6.1.31)
  genes: LOC101244621 (Solyc10g005930.1.1)
  H2O + Phosphoribosyl-ATP => PPi + 2 H+ + Phosphoribosyl-AMP
Phosphoribosyl-AMP cyclohydrolase (EC 3.5.4.19)
  genes: LOC101244621 (Solyc10g005930.1.1)
  H2O + Phosphoribosyl-AMP <=> phosphoribosylformiminoaicar-phosphate
Phosphoribosylformimino-5-aminoimidazole carboxamide ribotide isomerase (EC 5.3.1.16)
  genes: LOC101250407 (Solyc05g056150.2.1)
  phosphoribosylformiminoaicar-phosphate <=> phosphoribulosylformimino-AICAR-phosphate
Imidazole glycerol phosphate synthase amidotransferase subunit (EC 2.4.2.-)
  genes: LOC101268295 (Solyc07g064810.2.1)
  L-Glutamine + phosphoribulosylformimino-AICAR-phosphate => L-Glutamate + D-erythro-imidazol-glycerol-phosphate + AICAR
Imidazole glycerol phosphate synthase cyclase subunit (EC 4.1.3.-)
  genes: LOC101268295 (Solyc07g064810.2.1)
  L-Glutamine + phosphoribulosylformimino-AICAR-phosphate => L-Glutamate + D-erythro-imidazol-glycerol-phosphate + AICAR
Imidazoleglycerol-phosphate dehydratase (EC 4.2.1.19)
  genes: LOC101253226 (Solyc09g076020.2.1)
  D-erythro-imidazol-glycerol-phosphate => H2O + imidazole acetol-phosphate
Adenylosuccinate synthetase (EC 6.3.4.4)
  genes: LOC101258802 (Solyc10g080320.1.1), Solyc02g085520.2.1
  GTP + L-Aspartate + IMP <=> Phosphate + GDP + 2 H+ + Adenylosuccinate
Histidinol-phosphatase [alternative form] (EC 3.1.3.15)
  genes: LOC101254644 (Solyc01g109930.2.1)
  H2O + H+ + L-histidinol-phosphate => Phosphate + L-Histidinol
Histidinol dehydrogenase (EC 1.1.1.23)
  genes: LOC101243855 (Solyc02g071890.2.1)
  H2O + NAD + L-Histidinal => NADH + 3 H+ + L-Histidine
  NAD + L-Histidinol <=> NADH + 3 H+ + L-Histidinal

PlantSEED subsystem: Histidine Biosynthesis.
Class: Amino acids; Energy
MetaCyc pathways covered: L-histidine biosynthesis